# Lipoic acid metabolism - Luteimicrobium xylanilyticum
KEGG pathway lxl00785
Organism: Luteimicrobium xylanilyticum (Prokaryotes > Bacteria > Actinomycetota > Luteimicrobium)
Genes are placed on KEGG's reference pathway by orthology. The organism may not use every step.
Class: Metabolism > Metabolism of cofactors and vitamins

## Pyruvate oxidation, pyruvate => acetyl-CoA (module M00307, complete in this genome)
1. Pyruvate + Thiamin diphosphate => 2-(alpha-Hydroxyethyl)thiamine diphosphate. Pyruvate + Thiamin diphosphate <=> 2-(alpha-Hydroxyethyl)thiamine diphosphate + CO2 (R00014, EC 1.2.4.1). Catalysed by pyruvate dehydrogenase E1 component: aceE (KDY119_02143).
2. 2-(alpha-Hydroxyethyl)thiamine diphosphate + Enzyme N6-(lipoyl)lysine <=> [Dihydrolipoyllysine-residue acetyltransferase] S-acetyldihydrolipoyllysine + Thiamin diphosphate (R03270, EC 1.2.4.1). Catalysed by pyruvate dehydrogenase E1 component: aceE.
3. [Dihydrolipoyllysine-residue acetyltransferase] S-acetyldihydrolipoyllysine => Acetyl-CoA + Enzyme N6-(dihydrolipoyl)lysine. Acetyl-CoA + Enzyme N6-(dihydrolipoyl)lysine <=> CoA + [Dihydrolipoyllysine-residue acetyltransferase] S-acetyldihydrolipoyllysine (R02569, EC 2.3.1.12). Catalysed by pyruvate dehydrogenase E2 component (dihydrolipoyllysine-residue acetyltransferase): KDY119_02112.
Alternative to steps 1-3: Pyruvate => Acetyl-CoA. Pyruvate + CoA + NAD+ <=> Acetyl-CoA + CO2 + NADH + H+ (R00209, EC 1.2.1.104). Catalysed by pyruvate dehydrogenase E1 component: aceE; dihydrolipoyl dehydrogenase: KDY119_02111, KDY119_02253; pyruvate dehydrogenase E2 component (dihydrolipoyllysine-residue acetyltransferase): KDY119_02112.
4. Enzyme N6-(dihydrolipoyl)lysine <=> Enzyme N6-(lipoyl)lysine. Enzyme N6-(dihydrolipoyl)lysine + NAD+ <=> Enzyme N6-(lipoyl)lysine + NADH + H+ (R07618, EC 1.8.1.4). Catalysed by dihydrolipoyl dehydrogenase: KDY119_02111, KDY119_02253.

## Lipoic acid biosynthesis, plants and bacteria, octanoyl-ACP => dihydrolipoyl-E2/H (module M00881, complete in this genome)
1. Octanoyl-[acp] => [Lipoyl-carrier protein E2]-N6-octanoyl-L-lysine. Octanoyl-[acp] + Lipoyl-carrier protein E2 <=> [Lipoyl-carrier protein E2]-N6-octanoyl-L-lysine + Acyl-carrier protein (R12427, EC 2.3.1.181). Catalysed by lipoyl(octanoyl) transferase: lipB (KDY119_02115).
2. [Lipoyl-carrier protein E2]-N6-octanoyl-L-lysine => Enzyme N6-(dihydrolipoyl)lysine. [Lipoyl-carrier protein E2]-N6-octanoyl-L-lysine + [Fe-S] cluster scaffold protein carrying a [4Fe-4S]2+ cluster + 2 S-Adenosyl-L-methionine + 2 Reduced [2Fe-2S] ferredoxin + 8 H+ <=> Enzyme N6-(dihydrolipoyl)lysine + [Fe-S] cluster scaffold protein + 2 Hydrogen sulfide + 4 Fe2+ + 2 L-Methionine + 2 5'-Deoxyadenosine + 2 Oxidized [2Fe-2S] ferredoxin (R12423, EC 2.8.1.8). Catalysed by lipoyl synthase: lipA (KDY119_02116).
3. From the substrate of step 1: Octanoyl-[acp] => [Glycine cleavage system H]-N6-octanoyl-L-lysine. Octanoyl-[acp] + Glycine cleavage system H <=> [Glycine cleavage system H]-N6-octanoyl-L-lysine + Acyl-carrier protein (R12428, EC 2.3.1.181). Catalysed by lipoyl(octanoyl) transferase: lipB.
4. [Glycine cleavage system H]-N6-octanoyl-L-lysine => Dihydrolipoylprotein. [Glycine cleavage system H]-N6-octanoyl-L-lysine + [Fe-S] cluster scaffold protein carrying a [4Fe-4S]2+ cluster + 2 S-Adenosyl-L-methionine + 2 Reduced [2Fe-2S] ferredoxin + 8 H+ <=> Dihydrolipoylprotein + [Fe-S] cluster scaffold protein + 2 Hydrogen sulfide + 4 Fe2+ + 2 L-Methionine + 2 5'-Deoxyadenosine + 2 Oxidized [2Fe-2S] ferredoxin (R12424, EC 2.8.1.8). Catalysed by lipoyl synthase: lipA.

## Glycine cleavage system (module M00621, complete in this genome)
1. Glycine + Lipoylprotein <=> [Protein]-S8-aminomethyldihydrolipoyllysine + CO2 (R03425, EC 1.4.4.2). Catalysed by glycine cleavage system P protein (glycine dehydrogenase): gldC (KDY119_03709).
2. [Protein]-S8-aminomethyldihydrolipoyllysine + Tetrahydrofolate <=> Dihydrolipoylprotein + 5,10-Methylenetetrahydrofolate + Ammonia (R04125, EC 2.1.2.10). Catalysed by glycine cleavage system T protein (aminomethyltransferase): gcvT (KDY119_03708).
3. Dihydrolipoylprotein <=> Lipoylprotein. Dihydrolipoylprotein + NAD+ <=> Lipoylprotein + NADH + H+ (R03815, EC 1.8.1.4). Catalysed by dihydrolipoyl dehydrogenase: KDY119_02111, KDY119_02253.
4. From the substrate of step 2: Glycine + Tetrahydrofolate => Ammonia + 5,10-Methylenetetrahydrofolate. Glycine + Tetrahydrofolate + NAD+ <=> 5,10-Methylenetetrahydrofolate + Ammonia + CO2 + NADH + H+ (R01221, EC 1.4.1.27). Catalysed by glycine cleavage system P protein (glycine dehydrogenase): gldC; dihydrolipoyl dehydrogenase: KDY119_02111, KDY119_02253; glycine cleavage system T protein (aminomethyltransferase): gcvT; glycine cleavage system H protein: KDY119_03707.

## Further reactions
Links Enzyme N6-(dihydrolipoyl)lysine + 2-Methylpropanoyl-CoA and [Dihydrolipoyllysine-residue (2-methylpropanoyl)transferase] S-(2-methylpropanoyl)dihydrolipoyllysine. 2-Methylpropanoyl-CoA + Enzyme N6-(dihydrolipoyl)lysine <=> CoA + [Dihydrolipoyllysine-residue (2-methylpropanoyl)transferase] S-(2-methylpropanoyl)dihydrolipoyllysine (R02662, EC 2.3.1.168). Catalysed by 2-oxoisovalerate dehydrogenase E2 component (dihydrolipoyl transacylase): KDY119_03333, dlaT (KDY119_00183).
Links Enzyme N6-(dihydrolipoyl)lysine + (S)-2-Methylbutanoyl-CoA and [Dihydrolipoyllysine-residue (2-methylpropanoyl)transferase] S-(2-methylbutanoyl)dihydrolipoyllysine. (S)-2-Methylbutanoyl-CoA + Enzyme N6-(dihydrolipoyl)lysine <=> CoA + [Dihydrolipoyllysine-residue (2-methylpropanoyl)transferase] S-(2-methylbutanoyl)dihydrolipoyllysine (R03174, EC 2.3.1.168). Catalysed by 2-oxoisovalerate dehydrogenase E2 component (dihydrolipoyl transacylase): KDY119_03333, dlaT.
Links Enzyme N6-(dihydrolipoyl)lysine + 3-Methylbutanoyl-CoA and [Dihydrolipoyllysine-residue (2-methylpropanoyl)transferase] S-(3-methylbutanoyl)dihydrolipoyllysine. 3-Methylbutanoyl-CoA + Enzyme N6-(dihydrolipoyl)lysine <=> CoA + [Dihydrolipoyllysine-residue (2-methylpropanoyl)transferase] S-(3-methylbutanoyl)dihydrolipoyllysine (R04097, EC 2.3.1.168). Catalysed by 2-oxoisovalerate dehydrogenase E2 component (dihydrolipoyl transacylase): KDY119_03333, dlaT.
2-Oxoglutarate + Thiamin diphosphate => 3-Carboxy-1-hydroxypropyl-ThPP. 2-Oxoglutarate + Thiamin diphosphate <=> 3-Carboxy-1-hydroxypropyl-ThPP + CO2 (R00621, EC 1.2.4.2). Catalysed by multifunctional 2-oxoglutarate metabolism enzyme: ogdH (KDY119_02534).
3-Carboxy-1-hydroxypropyl-ThPP + Enzyme N6-(lipoyl)lysine <=> [Dihydrolipoyllysine-residue succinyltransferase] S-succinyldihydrolipoyllysine + Thiamin diphosphate (R03316, EC 1.2.4.2). Catalysed by multifunctional 2-oxoglutarate metabolism enzyme: ogdH.
Links Thiamin diphosphate + 3-Methyl-2-oxobutanoic acid and 2-Methyl-1-hydroxypropyl-ThPP. 3-Methyl-2-oxobutanoic acid + Thiamin diphosphate <=> 2-Methyl-1-hydroxypropyl-ThPP + CO2 (R07599, EC 1.2.4.4). Catalysed by 2-oxoisovalerate dehydrogenase E1 component subunit alpha: pdhA (KDY119_00185), KDY119_03336; 2-oxoisovalerate dehydrogenase E1 component subunit beta: pdhB (KDY119_00184), KDY119_03335.
Links 2-Methyl-1-hydroxypropyl-ThPP + Enzyme N6-(lipoyl)lysine and Thiamin diphosphate + [Dihydrolipoyllysine-residue (2-methylpropanoyl)transferase] S-(2-methylpropanoyl)dihydrolipoyllysine. 2-Methyl-1-hydroxypropyl-ThPP + Enzyme N6-(lipoyl)lysine <=> [Dihydrolipoyllysine-residue (2-methylpropanoyl)transferase] S-(2-methylpropanoyl)dihydrolipoyllysine + Thiamin diphosphate (R07600, EC 1.2.4.4). Catalysed by 2-oxoisovalerate dehydrogenase E1 component subunit alpha: pdhA, KDY119_03336; 2-oxoisovalerate dehydrogenase E1 component subunit beta: pdhB, KDY119_03335.
Links Thiamin diphosphate + 4-Methyl-2-oxopentanoate and 3-Methyl-1-hydroxybutyl-ThPP. 4-Methyl-2-oxopentanoate + Thiamin diphosphate <=> 3-Methyl-1-hydroxybutyl-ThPP + CO2 (R07601, EC 1.2.4.4). Catalysed by 2-oxoisovalerate dehydrogenase E1 component subunit alpha: pdhA, KDY119_03336; 2-oxoisovalerate dehydrogenase E1 component subunit beta: pdhB, KDY119_03335.
Links 3-Methyl-1-hydroxybutyl-ThPP + Enzyme N6-(lipoyl)lysine and Thiamin diphosphate + [Dihydrolipoyllysine-residue (2-methylpropanoyl)transferase] S-(3-methylbutanoyl)dihydrolipoyllysine. 3-Methyl-1-hydroxybutyl-ThPP + Enzyme N6-(lipoyl)lysine <=> [Dihydrolipoyllysine-residue (2-methylpropanoyl)transferase] S-(3-methylbutanoyl)dihydrolipoyllysine + Thiamin diphosphate (R07602, EC 1.2.4.4). Catalysed by 2-oxoisovalerate dehydrogenase E1 component subunit alpha: pdhA, KDY119_03336; 2-oxoisovalerate dehydrogenase E1 component subunit beta: pdhB, KDY119_03335.
Links Thiamin diphosphate + (S)-3-Methyl-2-oxopentanoic acid and 2-Methyl-1-hydroxybutyl-ThPP. (S)-3-Methyl-2-oxopentanoic acid + Thiamin diphosphate <=> 2-Methyl-1-hydroxybutyl-ThPP + CO2 (R07603, EC 1.2.4.4). Catalysed by 2-oxoisovalerate dehydrogenase E1 component subunit alpha: pdhA, KDY119_03336; 2-oxoisovalerate dehydrogenase E1 component subunit beta: pdhB, KDY119_03335.
Links 2-Methyl-1-hydroxybutyl-ThPP + Enzyme N6-(lipoyl)lysine and Thiamin diphosphate + [Dihydrolipoyllysine-residue (2-methylpropanoyl)transferase] S-(2-methylbutanoyl)dihydrolipoyllysine. 2-Methyl-1-hydroxybutyl-ThPP + Enzyme N6-(lipoyl)lysine <=> [Dihydrolipoyllysine-residue (2-methylpropanoyl)transferase] S-(2-methylbutanoyl)dihydrolipoyllysine + Thiamin diphosphate (R07604, EC 1.2.4.4). Catalysed by 2-oxoisovalerate dehydrogenase E1 component subunit alpha: pdhA, KDY119_03336; 2-oxoisovalerate dehydrogenase E1 component subunit beta: pdhB, KDY119_03335.
[Dihydrolipoyllysine-residue succinyltransferase] S-succinyldihydrolipoyllysine => Succinyl-CoA + Enzyme N6-(dihydrolipoyl)lysine. Succinyl-CoA + Enzyme N6-(dihydrolipoyl)lysine <=> CoA + [Dihydrolipoyllysine-residue succinyltransferase] S-succinyldihydrolipoyllysine (R02570, EC 2.3.1.61). Catalysed by multifunctional 2-oxoglutarate metabolism enzyme: ogdH.
(R)-Lipoate => Lipoyl-AMP. ATP + (R)-Lipoate <=> Diphosphate + Lipoyl-AMP (R07770, EC 6.3.1.20). Catalysed by lipoate---protein ligase: lplA (KDY119_02396).
Octanoic acid => [Lipoyl-carrier protein E2]-N6-octanoyl-L-lysine. ATP + Octanoic acid + Lipoyl-carrier protein E2 <=> [Lipoyl-carrier protein E2]-N6-octanoyl-L-lysine + AMP + Diphosphate (R12429, EC 6.3.1.20). Catalysed by lipoate---protein ligase: lplA.
(R)-Lipoate => Lipoylprotein. ATP + (R)-Lipoate + Glycine cleavage system H <=> Lipoylprotein + AMP + Diphosphate (R12433, EC 6.3.1.20). Catalysed by lipoate---protein ligase: lplA.
Dihydrolipoate => Dihydrolipoyl-AMP. ATP + Dihydrolipoate <=> Dihydrolipoyl-AMP + Diphosphate (R12434). Catalysed by lipoate---protein ligase: lplA.
(R)-Lipoate => Enzyme N6-(lipoyl)lysine. ATP + (R)-Lipoate + Lipoyl-carrier protein E2 <=> Enzyme N6-(lipoyl)lysine + AMP + Diphosphate (R12449, EC 6.3.1.20). Catalysed by lipoate---protein ligase: lplA.

## Modules complete in this genome
Glycine cleavage system (M00621)
Pyruvate oxidation, pyruvate => acetyl-CoA (M00307)
Lipoic acid biosynthesis, plants and bacteria, octanoyl-ACP => dihydrolipoyl-E2/H (M00881)
